A KEGG organism pathway
Organism: Dehalogenimonas formicexedens (Prokaryotes > Bacteria > Chloroflexota > Dehalogenimonas)
The steps and any description are KEGG's general ones. This genome's genes are matched to them by orthology.

[Reaction sequence 1 (genes listed for only part of it)]
1) L-Aspartate => 4-Phospho-L-aspartate. ATP + L-Aspartate <=> ADP + 4-Phospho-L-aspartate (R00480, EC 2.7.2.4). Catalysed by aspartate kinase: lysC (Dform_00035).
2) 4-Phospho-L-aspartate => L-Aspartate 4-semialdehyde. L-Aspartate 4-semialdehyde + Orthophosphate + NADP+ <=> 4-Phospho-L-aspartate + NADPH + H+ (R02291, EC 1.2.1.11). Catalysed by aspartate-semialdehyde dehydrogenase: asd (Dform_01187).
3) L-Aspartate 4-semialdehyde <=> L-Homoserine. L-Homoserine + NAD+ <=> L-Aspartate 4-semialdehyde + NADH + H+ (R01773, EC 1.1.1.3). Catalysed by homoserine dehydrogenase: Dform_01079. Alternatively: L-Homoserine + NADP+ <=> L-Aspartate 4-semialdehyde + NADPH + H+ (R01775, EC 1.1.1.3). Catalysed by homoserine dehydrogenase: Dform_01079.
4) L-Homoserine => O-Phospho-L-homoserine. Reaction R01771. No gene is listed for this step.
5) O-Phospho-L-homoserine => L-Threonine. O-Phospho-L-homoserine + H2O <=> L-Threonine + Orthophosphate (R01466, EC 4.2.3.1). Catalysed by threonine synthase: thrC (Dform_01078).

[Further reactions]
- Glycine <=> L-Serine. 5,10-Methylenetetrahydrofolate + Glycine + H2O <=> Tetrahydrofolate + L-Serine (R00945, EC 2.1.2.1). Catalysed by glycine hydroxymethyltransferase: glyA (Dform_01543).
- 3-Phospho-D-glycerate <=> 3-Phosphonooxypyruvate. 3-Phospho-D-glycerate + NAD+ <=> 3-Phosphonooxypyruvate + NADH + H+ (R01513, EC 1.1.1.95). Catalysed by D-3-phosphoglycerate dehydrogenase / 2-oxoglutarate reductase: serA (Dform_00958).
- L-Threonine <=> Glycine. L-Threonine <=> Glycine + Acetaldehyde (R00751, EC 4.1.2.48). Catalysed by threonine aldolase: ltaE (Dform_00115).
- Glycine <=> L-Allothreonine. L-Allothreonine <=> Glycine + Acetaldehyde (R06171, EC 4.1.2.48). Catalysed by threonine aldolase: ltaE.
- L-Serine <=> D-Serine (R00589, EC 5.1.1.10). Catalysed by amino-acid racemase: Dform_01595.
- L-Serine => L-Tryptophan. L-Serine + Indoleglycerol phosphate <=> L-Tryptophan + D-Glyceraldehyde 3-phosphate + H2O (R02722, EC 4.2.1.20). Catalysed by tryptophan synthase alpha chain: trpA (Dform_00432); tryptophan synthase beta chain: trpB (Dform_00433); tryptophan synthase beta chain: trpB (Dform_01031).
- D-Glycerate => 3-Phospho-D-glycerate. ATP + D-Glycerate <=> ADP + 3-Phospho-D-glycerate (R01514, EC 2.7.1.31). Catalysed by D-glycerate 3-kinase: Dform_00384.
- 2-Phospho-D-glycerate <=> 3-Phospho-D-glycerate (R01518, EC 5.4.2.12). Catalysed by 2,3-bisphosphoglycerate-independent phosphoglycerate mutase: apgM (Dform_00032), apgM (Dform_00837).

This pathway is Glycine, serine and threonine metabolism - Dehalogenimonas formicexedens.
KEGG pathway dfo00260
Class: Metabolism > Amino acid metabolism
